Tetrahydrofolate interconversion in Marinisporobacter balticus

Class: One-carbon metabolism. Proteins placed by automatic annotation (unreviewed entries).

Member: glycine hydroxymethyltransferase (EC 2.1.2.1). Genes: glyA (EV214_10388, A0A4R2L1H7)
  (6R)-5,10-methylene-5,6,7,8-tetrahydrofolate + glycine + H2O = (6S)-5,6,7,8-tetrahydrofolate + L-serine [RHEA:15481]
Member: methylenetetrahydrofolate reductase (NADH) (EC 1.5.1.54); methylenetetrahydrofolate reductase [NAD(P)H] (EC 1.5.1.20). Genes: EV214_11417 (A0A4R2L3T4)
  (6S)-5-methyl-5,6,7,8-tetrahydrofolate + NAD(+) = (6R)-5,10-methylene-5,6,7,8-tetrahydrofolate + NADH + H(+) [RHEA:19821]
Member: formate--tetrahydrofolate ligase (EC 6.3.4.3). Genes: fhs (EV214_1084, A0A4R2KRL2), fhs (EV214_11410, A0A4R2KUB6)
  (6S)-5,6,7,8-tetrahydrofolate + formate + ATP = (6R)-10-formyltetrahydrofolate + ADP + phosphate [RHEA:20221]
Member: methylenetetrahydrofolate dehydrogenase (NADP(+)) (EC 1.5.1.5); methenyltetrahydrofolate cyclohydrolase (EC 3.5.4.9). Genes: folD (EV214_103248, A0A4R2LIN3)
  (6R)-5,10-methylene-5,6,7,8-tetrahydrofolate + NADP(+) = (6R)-5,10-methenyltetrahydrofolate + NADPH [RHEA:22812]
  (6R)-5,10-methenyltetrahydrofolate + H2O = (6R)-10-formyltetrahydrofolate + H(+) [RHEA:23700]
